Organism: Amycolatopsis alba DSM 44262. Proteins placed by automatic annotation (unreviewed entries).

Member: purine-nucleoside phosphorylase (EC 2.4.2.1). Genes: CFP75_17610 (A0A229RT79)
  a purine 2'-deoxy-D-ribonucleoside + phosphate = a purine nucleobase + 2-deoxy-alpha-D-ribose 1-phosphate [RHEA:36431]

Pathway: purine nucleoside salvage (purine metabolism) in Amycolatopsis alba DSM 44262.
